# LOC103831820 targets

Organism: Brassica rapa
Source: PlantRegMap
Method: promoter motif matches that lie in conserved elements or pass the FunTFBS conservation filter

Targets with a functional binding site (FunTFBS) (10):
LOC103827502, LOC103830477, LOC103836694, LOC103840481, LOC103840704, LOC103841447, LOC103844308, LOC103847769, LOC103849832, LOC103854282

Targets with a motif in a conserved element (49):
LOC103827505, LOC103862431, LOC103872418, LOC103866663, LOC103827783, LOC103849763, LOC103838461, LOC103842857, LOC103875035, LOC103869258, LOC103845010, LOC103833441, LOC103841786, LOC103854680, LOC103870512, LOC103855887, LOC103869580, LOC103871393, LOC103836883, LOC103857181, LOC103842582, LOC103865631, LOC103830442, LOC103858788, LOC103863167,
LOC103828237, LOC103867099, LOC103835938, LOC103872898, LOC103841735, LOC103867985, LOC103828386, LOC103862190, LOC103874357, LOC103869911, LOC103850986, LOC103867005, LOC103861027, LOC103863585, LOC103830795, LOC103855210, LOC103833511, LOC103854621, LOC103834979, LOC103839542, LOC103869820, LOC103829541, LOC103839007, LOC103865847

Product: homeobox-leucine zipper protein HDG11
